Arginine and proline metabolism in Lachancea fermentati
Subsystem of Lachancea_fermentati (Yeast-Species-GEMs, models), a genome-scale metabolic model of Lachancea fermentati. It holds 32 reactions and 18 genes.

- H+ + S-adenosyl-L-methionine -> CO2 + S-adenosylmethioninamine in the cytoplasm. adenosylmethionine decarboxylase (EC 4.1.1.50), encoded by A0A1G4MIE3_LACFM.
- putrescine + S-adenosylmethioninamine -> 5'-S-methyl-5'-thioadenosine + H+ + spermidine in the cytoplasm. spermidine synthase (EC 2.5.1.16), encoded by A0A1G4MBY0_LACFM.
- S-adenosylmethioninamine + spermidine -> 5'-S-methyl-5'-thioadenosine + H+ + spermine in the cytoplasm. spermine synthase (EC 2.5.1.22), encoded by A0A1G4MJV3_LACFM.
- H2O + oxygen + spermine -> 3-aminopropanal + hydrogen peroxide + spermidine in the cytoplasm. poylamine oxidase (EC 1.5.3.17), encoded by A0A1G4MKW2_LACFM.
- acetaldehyde + H2O + NAD -> acetate + 2 H+ + NADH in the mitochondrion. aldehyde dehydrogenase (acetylaldehyde, NAD) (EC 1.2.1.5), encoded by A0A1G4MIB6_LACFM or A0A1G4MIB6_LACFM or A0A1G4M7Q9_LACFM or A0A1G4MC91_LACFM.
- acetaldehyde + H2O + NADP(+) -> acetate + 2 H+ + NADPH in the mitochondrion. aldehyde dehydrogenase (acetylaldehyde, NADP) (EC 1.2.1.5), encoded by A0A1G4MIB6_LACFM or A0A1G4MIB6_LACFM or A0A1G4M7Q9_LACFM or A0A1G4MC91_LACFM.
- H2O + indol-3-ylacetaldehyde + NAD -> 2 H+ + indole-3-acetate + NADH in the mitochondrion. aldehyde dehydrogenase (indole-3-acetaldehyde, NAD) (EC 1.2.1.5), encoded by A0A1G4MIB6_LACFM or A0A1G4MIB6_LACFM or A0A1G4M7Q9_LACFM or A0A1G4MC91_LACFM.
- H2O + indol-3-ylacetaldehyde + NADP(+) -> 2 H+ + indole-3-acetate + NADPH in the mitochondrion. aldehyde dehydrogenase (indole-3-acetaldehyde, NADP) (EC 1.2.1.5), encoded by A0A1G4MIB6_LACFM or A0A1G4MIB6_LACFM or A0A1G4M7Q9_LACFM or A0A1G4MC91_LACFM.
- 4-aminobutanal + H2O + NAD -> gamma-aminobutyrate + 2 H+ + NADH in the mitochondrion. Aminobutyraldehyde dehydrogenase (EC 1.2.1.5), encoded by A0A1G4MIB6_LACFM or A0A1G4MIB6_LACFM or A0A1G4M7Q9_LACFM or A0A1G4MC91_LACFM.
- H2O + L-arginine -> ornithine + urea in the cytoplasm. arginase (EC 3.5.3.1), encoded by A0A1G4M6J0_LACFM.
- H+ + ornithine -> CO2 + putrescine in the cytoplasm. ornithine decarboxylase (EC 4.1.1.17), encoded by A0A1G4MDF2_LACFM.
- 2-oxoglutarate + ornithine -> L-glutamate + L-glutamic 5-semialdehyde in the cytoplasm. ornithine transaminase (EC 2.6.1.13), encoded by A0A1G4M752_LACFM or A0A1G4M752_LACFM.
- 2-oxoglutarate + L-aspartate <-> L-glutamate + oxaloacetate in the cytoplasm. aspartate transaminase (EC 2.6.1.1), encoded by A0A1G4MA93_LACFM or A0A1G4MEY4_LACFM.
- ATP + L-glutamate -> ADP + L-gamma-glutamyl phosphate in the cytoplasm. glutamate 5-kinase (EC 2.7.2.11), encoded by A0A1G4MFX4_LACFM.
- H+ + L-gamma-glutamyl phosphate + NADPH -> L-glutamic 5-semialdehyde + NADP(+) + phosphate in the cytoplasm. glutamate-5-semialdehyde dehydrogenase (EC 1.2.1.41), encoded by A0A1G4MC04_LACFM.
- acetaldehyde + H2O + NADP(+) -> acetate + 2 H+ + NADPH in the cytoplasm. aldehyde dehydrogenase (acetaldehyde, NADP) (EC 1.2.1.4), encoded by A0A1G4MIB6_LACFM or A0A1G4MIB6_LACFM or A0A1G4M7Q9_LACFM or A0A1G4MC91_LACFM.
- H2O + indol-3-ylacetaldehyde + NADP(+) -> 2 H+ + indole-3-acetate + NADPH in the cytoplasm. aldehyde dehydrogenase (indole-3-acetaldehyde, NADP) (EC 1.2.1.4), encoded by A0A1G4MIB6_LACFM or A0A1G4MIB6_LACFM or A0A1G4M7Q9_LACFM or A0A1G4MC91_LACFM.
- cytosine + H+ + H2O -> ammonium + uracil in the cytoplasm. cytosine deaminase (EC 3.5.4.1), encoded by A0A1G4MBJ1_LACFM.
- 1-pyrroline-3-hydroxy-5-carboxylic acid + 2 H2O + NAD <-> erythro-4-hydroxy-L-glutamic acid + H+ + NADH in the mitochondrion. L-1-pyrroline-3-hydroxy-5-carboxylate dehydrogenase (EC 1.2.1.88), encoded by A0A1G4MG32_LACFM.
- H2O + L-4-hydroxyglutamic semialdehyde + NAD <-> erythro-4-hydroxy-L-glutamic acid + 2 H+ + NADH in the mitochondrion. L-4-hydroxyglutamate semialdehyde dehydrogenase (EC 1.2.1.88), encoded by A0A1G4MG32_LACFM.
- 2-oxoglutarate + erythro-4-hydroxy-L-glutamic acid -> 4-hydroxy-2-oxoglutarate + L-glutamate in the mitochondrion. L-erythro-4-hydroxyglutamate:2-oxoglutarate aminotransferase (EC 2.6.1.1), encoded by A0A1G4MEY4_LACFM.
- 1-pyrroline-5-carboxylate + 2 H2O + NAD <-> H+ + L-glutamate + NADH in the mitochondrion. 1-pyrroline-5-carboxylate dehydrogenase (EC 1.2.1.88), encoded by A0A1G4MG32_LACFM.
- L-glutamate + oxaloacetate -> 2-oxoglutarate + L-aspartate in the mitochondrion. aspartate transaminase (EC 2.6.1.1), encoded by A0A1G4MEY4_LACFM.
- 2-oxoglutarate + erythro-4-hydroxy-L-glutamic acid -> 4-hydroxy-2-oxoglutarate + L-glutamate in the cytoplasm. L-erythro-4-hydroxyglutamate:2-oxoglutarate aminotransferase (EC 2.6.1.1), encoded by A0A1G4MA93_LACFM.
- 1-pyrroline-3-hydroxy-5-carboxylic acid + 2 H+ + NADPH -> L-proline + NADP(+) in the cytoplasm. L-hydroxyproline reductase (NADP) (EC 1.5.1.2), encoded by A0A1G4MIQ4_LACFM.
- H2O + N(1)-acetylspermine + oxygen -> 3-aminopropanal + hydrogen peroxide + N(1)-acetylspermidine in the cytoplasm. poylamine oxidase (EC 1.5.3.17), encoded by A0A1G4MKW2_LACFM.
- H2O + N(1)-acetylspermidine + oxygen -> 3-aminopropanal + hydrogen peroxide + N-acetylputrescine in the cytoplasm. polyamine oxidase (EC 1.5.3.17), encoded by A0A1G4MKW2_LACFM.
- FAD + L-proline -> 1-pyrroline-5-carboxylate + FADH2 in the mitochondrion. proline oxidase (NAD) (EC 1.5.5.2), encoded by A0A1G4MJV8_LACFM.
- 1-pyrroline-5-carboxylate + 2 H+ + NADPH -> L-proline + NADP(+) in the cytoplasm. pyrroline-5-carboxylate reductase (EC 1.5.1.2), encoded by A0A1G4MIQ4_LACFM.
- 2-oxoglutarate + L-aspartate <-> L-glutamate + oxaloacetate in the peroxisome. aspartate transaminase (EC 2.6.1.1), encoded by A0A1G4MA93_LACFM.
- 3-(4-hydroxyphenyl)pyruvate + L-glutamate -> 2-oxoglutarate + L-tyrosine in the peroxisome. tyrosine transaminase (EC 2.6.1.1), encoded by A0A1G4MA93_LACFM.
- 2-oxoglutarate + erythro-4-hydroxy-L-glutamic acid -> 4-hydroxy-2-oxoglutarate + L-glutamate in the peroxisome. L-erythro-4-hydroxyglutamate:2-oxoglutarate aminotransferase (EC 2.6.1.1), encoded by A0A1G4MA93_LACFM.

Genes: A0A1G4MG32_LACFM, A0A1G4MIE3_LACFM, A0A1G4MIB6_LACFM, A0A1G4M7Q9_LACFM, A0A1G4MC91_LACFM, A0A1G4M6J0_LACFM, A0A1G4MA93_LACFM, A0A1G4MEY4_LACFM, A0A1G4MBJ1_LACFM, A0A1G4MFX4_LACFM, A0A1G4MC04_LACFM, A0A1G4MIQ4_LACFM, A0A1G4MDF2_LACFM, A0A1G4M752_LACFM, A0A1G4MKW2_LACFM, A0A1G4MJV8_LACFM, A0A1G4MBY0_LACFM, A0A1G4MJV3_LACFM